Pathway: Phenylalanine, tyrosine and tryptophan biosynthesis - Acinetobacter proteolyticus
KEGG pathway aprl00400
Organism: Acinetobacter proteolyticus (Prokaryotes > Bacteria > other Gammaproteobacteria > Acinetobacter)
Derived from the reference map by orthology, which does not show that the pathway is active here.
Only part of this genome's gene assignments is listed here.
Class: Metabolism > Amino acid metabolism

Tryptophan biosynthesis, chorismate => tryptophan (module M00023, complete in this genome):
1. Chorismate => Anthranilate. Chorismate + Ammonia <=> Anthranilate + Pyruvate + H2O (R00985, EC 4.1.3.27). Catalysed by anthranilate synthase component I: trpE (PY247_03685); anthranilate synthase component II: PY247_21175. Alternatively: Chorismate + L-Glutamine <=> Anthranilate + Pyruvate + L-Glutamate (R00986, EC 4.1.3.27). Catalysed by anthranilate synthase component I: trpE; anthranilate synthase component II: PY247_21175.
2. Anthranilate <=> N-(5-Phospho-D-ribosyl)anthranilate. N-(5-Phospho-D-ribosyl)anthranilate + Diphosphate <=> Anthranilate + 5-Phospho-alpha-D-ribose 1-diphosphate (R01073, EC 2.4.2.18). Catalysed by anthranilate phosphoribosyltransferase: trpD (PY247_21195).
3. N-(5-Phospho-D-ribosyl)anthranilate <=> 1-(2-Carboxyphenylamino)-1-deoxy-D-ribulose 5-phosphate (R03509, EC 5.3.1.24). Catalysed by phosphoribosylanthranilate isomerase: PY247_01915.
4. 1-(2-Carboxyphenylamino)-1-deoxy-D-ribulose 5-phosphate <=> Indoleglycerol phosphate. 1-(2-Carboxyphenylamino)-1-deoxy-D-ribulose 5-phosphate <=> Indoleglycerol phosphate + CO2 + H2O (R03508, EC 4.1.1.48). Catalysed by indole-3-glycerol phosphate synthase: trpC (PY247_21200).
5. Indoleglycerol phosphate <=> L-Tryptophan. L-Serine + Indoleglycerol phosphate <=> L-Tryptophan + D-Glyceraldehyde 3-phosphate + H2O (R02722, EC 4.2.1.20). Catalysed by tryptophan synthase alpha chain: trpA (PY247_01870); tryptophan synthase beta chain: trpB (PY247_01910).

Shikimate pathway, phosphoenolpyruvate + erythrose-4P => chorismate (module M00022, partly present):
1. Phosphoenolpyruvate + D-Erythrose 4-phosphate => 2-Dehydro-3-deoxy-D-arabino-heptonate 7-phosphate. Phosphoenolpyruvate + D-Erythrose 4-phosphate + H2O <=> 2-Dehydro-3-deoxy-D-arabino-heptonate 7-phosphate + Orthophosphate (R01826, EC 2.5.1.54). Catalysed by 3-deoxy-7-phosphoheptulonate synthase: PY247_15835, PY247_17150.
2. 2-Dehydro-3-deoxy-D-arabino-heptonate 7-phosphate => 3-Dehydroquinate. 2-Dehydro-3-deoxy-D-arabino-heptonate 7-phosphate <=> 3-Dehydroquinate + Orthophosphate (R03083, EC 4.2.3.4). Catalysed by 3-dehydroquinate synthase: aroB (PY247_07130).
3. 3-Dehydroquinate <=> 3-Dehydroshikimate. 3-Dehydroquinate <=> 3-Dehydroshikimate + H2O (R03084, EC 4.2.1.10). Catalysed by 3-dehydroquinate dehydratase II: aroQ (PY247_17795).
4. 3-Dehydroshikimate <=> Shikimate. Shikimate + NADP+ <=> 3-Dehydroshikimate + NADPH + H+ (R02413, EC 1.1.1.25). Catalysed by shikimate dehydrogenase: aroE (PY247_07630).
5. Shikimate => Shikimate 3-phosphate. ATP + Shikimate <=> ADP + Shikimate 3-phosphate (R02412, EC 2.7.1.71). Catalysed by shikimate kinase: aroK (PY247_07125).
6. Shikimate 3-phosphate <=> 5-O-(1-Carboxyvinyl)-3-phosphoshikimate. Reaction R03460.
7. 5-O-(1-Carboxyvinyl)-3-phosphoshikimate => Chorismate. 5-O-(1-Carboxyvinyl)-3-phosphoshikimate <=> Chorismate + Orthophosphate (R01714, EC 4.2.3.5). Catalysed by chorismate synthase: aroC (PY247_16945).

Further reactions:
  Phenylpyruvate <=> L-Phenylalanine. L-Phenylalanine + 2-Oxoglutarate <=> Phenylpyruvate + L-Glutamate (R00694, EC 2.6.1.57, 2.6.1.9). Catalysed by histidinol-phosphate aminotransferase: hisC (PY247_09360); aromatic-amino-acid transaminase: PY247_05115.
  3-(4-Hydroxyphenyl)pyruvate <=> L-Tyrosine. L-Tyrosine + 2-Oxoglutarate <=> 3-(4-Hydroxyphenyl)pyruvate + L-Glutamate (R00734, EC 2.6.1.57, 2.6.1.9). Catalysed by histidinol-phosphate aminotransferase: hisC; aromatic-amino-acid transaminase: PY247_05115.
  Prephenate => L-Arogenate. Oxaloacetate + L-Arogenate <=> L-Aspartate + Prephenate (R01731, EC 2.6.1.57). Catalysed by aromatic-amino-acid transaminase: PY247_05115.
  3-Dehydroshikimate => 3,4-Dihydroxybenzoate. 3-Dehydroshikimate <=> 3,4-Dihydroxybenzoate + H2O (R01627, EC 4.2.1.118). Catalysed by 3-dehydroshikimate dehydratase: PY247_14030.
  Indoleglycerol phosphate <=> Indole. Indoleglycerol phosphate <=> Indole + D-Glyceraldehyde 3-phosphate (R02340, EC 4.2.1.20). Catalysed by tryptophan synthase alpha chain: trpA; tryptophan synthase beta chain: trpB.
  Indole => L-Tryptophan. L-Serine + Indole <=> L-Tryptophan + H2O (R00674, EC 4.2.1.20). Catalysed by tryptophan synthase alpha chain: trpA; tryptophan synthase beta chain: trpB.

Modules complete in this genome:
  Tryptophan biosynthesis, chorismate => tryptophan (M00023)
